Malonyl-CoA biosynthesis in Candidatus Cardinium hertigii

Class: Lipid metabolism. Proteins placed by automatic annotation (unreviewed entries).

Sub-pathway: malonyl-CoA from acetyl-CoA
Step 1 of 1: biotin carboxylase (EC 6.3.4.14). Genes: accC (DK880_00570, A0A2Z3LDP2), accC (EDM02_01185, A0A3N2QD08)
  N(6)-biotinyl-L-lysyl-[protein] + hydrogencarbonate + ATP = N(6)-carboxybiotinyl-L-lysyl-[protein] + ADP + phosphate + H(+) [RHEA:13501]
Step 1 of 1: acetyl-CoA carboxytransferase (EC 2.1.3.15). Genes: accD_1 (DK880_00102, A0A2Z3L7L9), accA (DK880_00066, A0A2Z3LG93), accA (EDM02_03155, A0A3N2QC93), accD (EDM02_01400, A0A3N2QD56)
  N(6)-carboxybiotinyl-L-lysyl-[protein] + acetyl-CoA = N(6)-biotinyl-L-lysyl-[protein] + malonyl-CoA [RHEA:54728]
